L-serine biosynthesis in Populus trichocarpa

Class: Amino-acid biosynthesis. Proteins placed by automatic annotation (unreviewed entries).

Sub-pathway: L-serine from 3-phospho-D-glycerate
Step 1 of 3: phosphoglycerate dehydrogenase (EC 1.1.1.95). Genes: A9PEK1, POPTR_001G300900 (B9GHD7), POPTR_002G122700 (B9GNT1), POPTR_008G009500 (B9HK69), POPTR_009G096600 (B9HS53), POPTR_010G249600 (B9HVD9), POPTR_014G022800 (B9MVW0)
  (2R)-3-phosphoglycerate + NAD(+) = 3-phosphooxypyruvate + NADH + H(+) [RHEA:12641]
Step 2 of 3: phosphoserine transaminase (EC 2.6.1.52). Genes: POPTR_005G099900 (B9H657)
  O-phospho-L-serine + 2-oxoglutarate = 3-phosphooxypyruvate + L-glutamate [RHEA:14329]
  4-(phosphooxy)-L-threonine + 2-oxoglutarate = (R)-3-hydroxy-2-oxo-4-phosphooxybutanoate + L-glutamate [RHEA:16573]
Step 3 of 3: phosphoserine phosphatase (EC 3.1.3.3). Genes: A9PCH8
  O-phospho-L-serine + H2O = L-serine + phosphate [RHEA:21208]

Not placed at a step:
Other members. Genes: POPTR_012G066200 (A0A2K1Y9X2)
